A KEGG organism pathway
Organism: Treponema primitia (Prokaryotes > Bacteria > Spirochaetota > Treponema)
Genes are placed on KEGG's reference pathway by orthology. The organism may not use every step.

Genes:
TREPR_2460: N-acetylmuramoyl-L-alanine amidase, family 3 [K01448; EC 3.5.1.28]
TREPR_1199: trypsin domain/PDZ domain protein [K04771; EC 3.4.21.107]
TREPR_0450: peptidyl-prolyl cis-trans isomerase [K03767; EC 5.2.1.8]
TREPR_3614: putative membrane fusion protein [K03585]
TREPR_2710: efflux transporter, RND family, MFP subunit [K03585]

Name of this pathway: Cationic antimicrobial peptide (CAMP) resistance - Treponema primitia
KEGG pathway tpi01503
Class: Human Diseases > Drug resistance: antimicrobial
